# Hippo signaling pathway - multiple species - Chanodichthys erythropterus (predatory carp)
KEGG pathway cery04392
Organism: Chanodichthys erythropterus (predatory carp) (Eukaryotes > Animals > Fishes > Cypriniformes)
Projected from a reference pathway through KEGG orthologs, so not all of it need apply to this organism.
Class: Environmental Information Processing > Signal transduction

## Interactions and regulation (reference wiring, genes placed by orthology)
- dchs1a/dchs1b/dchs2 indirectly activates the complex of wwc1 + nf2b/nf2a + frmd6/137008334 [FRMD1]/zgc:172136.
- rassf1 activates stk3.
- stk3 activates lats1/lats2 and mob1ba/mob1a by phosphorylation.
- lats1/lats2 inhibits yap1/wwtr1 by phosphorylation.
- rassf6 inhibits stk3.
- fat4 indirectly activates the complex of wwc1 + nf2b/nf2a + frmd6/137008334 [FRMD1]/zgc:172136.
- csnk1e indirectly activates the complex of wwc1 + nf2b/nf2a + frmd6/137008334 [FRMD1]/zgc:172136.
- wwc1 indirectly activates the complex of sav1 + stk3.
- rassf4a/rassf2a/137028799 [RASSF2_4] inhibits stk3.
- lats1/lats2 inhibits yap1 by phosphorylation.
- wtip/limd1a/ajuba inhibits sav1 and lats1/lats2.
- yap1/wwtr1 binds tead3a group (tead3a, tead3b, tead1a, tead1b).
- dchs1a/dchs1b/dchs2 indirectly activates the complex of wwc1 + nf2b/nf2a.
- fat4 indirectly activates the complex of wwc1 + nf2b/nf2a.
- csnk1e indirectly activates the complex of wwc1 + nf2b/nf2a.
- wwc1 indirectly activates the complex of sav1 + stk3.
- yap1 binds tead3a group.
- lats1/lats2 inhibits yap1.
- pak1 indirectly activates tead3a group.

## Genes
- pak1 (137022705): serine/threonine-protein kinase PAK 1 isoform X1 [K04409; EC 2.7.11.1]
- stk3 (137037279): serine/threonine kinase 3 [K04412]
- mob1ba (137033738): MOB kinase activator 1 [K06685]
- mob1a (137034848): MOB kinase activator 1 [K06685]
- lats1 (137018842): serine/threonine-protein kinase LATS1/2 [K08791; EC 2.7.11.1]
- lats2 (137035431): serine/threonine-protein kinase LATS1/2 [K08791; EC 2.7.11.1]
- csnk1e (137008191): casein kinase 1, epsilon [K08960; EC 2.7.11.1]
- tead3a (137009521): transcriptional enhancer factor [K09448]
- tead3b (137010775): transcriptional enhancer factor [K09448]
- tead1a (137014914): transcriptional enhancer factor [K09448]
- tead1b (137030092): transcriptional enhancer factor [K09448]
- rassf1 (137029233): Ras association domain-containing protein 1 [K09850]
- rassf4a (137020630): Ras association domain-containing protein 2/4 [K09851]
- rassf2a (137027195): Ras association domain-containing protein 2/4 [K09851]
- 137028799: Ras association domain-containing protein 2/4 [K09851]
- rassf6 (137028925): Ras association domain-containing protein 6 [K09854]
- dchs1a (137004195): protocadherin-16/23 [K16507]
- dchs1b (137028734): protocadherin-16/23 [K16507]
- dchs2 (137033111): protocadherin-16/23 [K16507]
- fat4 (137026643): protocadherin Fat 4 [K16669]
- wtip (137023477): LIM domain-containing protein [K16682]
- limd1a (137029944): LIM domain-containing protein [K16682]
- ajuba (137030946): LIM domain-containing protein [K16682]
- nf2b (137012101): merlin [K16684]
- nf2a (137033781): merlin [K16684]
- wwc1 (137013309): protein KIBRA [K16685]
- sav1 (137020173): scaffold protein salvador [K16686]
- yap1 (137023439): transcriptional coactivator YAP1 [K16687]
- wwtr1 (137027581): WW domain-containing transcription regulator protein 1 [K16820]
- 137008334: FERM domain-containing protein 1 [K16821]
- zgc:172136 (137020245): FERM domain-containing protein 1 [K16821]
- frmd6 (137020729): FERM domain-containing protein 6 [K16822]
